Transport, Inner Membrane in Tistlia consotensis USBA 355
Subsystem of EMBL GEMs Tistlia consotensis USBA 355, a genome-scale metabolic model of Tistlia consotensis USBA 355. It holds 131 reactions and 130 genes.
The model file names no subsystems; reactions are grouped by the subsystem or pathway that their identifiers have in BiGG, VMH, KEGG or MetaCyc, so a group may be only a fragment of its pathway.

- 2-Acyl-sn-glycero-3-phosphoethanolamine (n-C12:0) [periplasm] => 2-Acyl-sn-glycero-3-phosphoethanolamine (n-C12:0) [cytosol]. 2-Acyl-sn-glycero-3-phosphoethanolamine (n-C12:0) transporter via facilitated diffusion (periplasm), no gene assigned.
- 2-Acyl-sn-glycero-3-phosphoethanolamine (n-C14:0) [periplasm] => 2-Acyl-sn-glycero-3-phosphoethanolamine (n-C14:0) [cytosol]. 2-Acyl-sn-glycero-3-phosphoethanolamine (n-C14:0) transporter via facilitated diffusion (periplasm), no gene assigned.
- 2-Acyl-sn-glycero-3-phosphoethanolamine (n-C14:1) [periplasm] => 2-Acyl-sn-glycero-3-phosphoethanolamine (n-C14:1) [cytosol]. 2-Acyl-sn-glycero-3-phosphoethanolamine (n-C14:1) transporter via facilitated diffusion (periplasm), no gene assigned.
- 2-Acyl-sn-glycero-3-phosphoethanolamine (n-C16:0) [periplasm] => 2-Acyl-sn-glycero-3-phosphoethanolamine (n-C16:0) [cytosol]. 2-Acyl-sn-glycero-3-phosphoethanolamine (n-C16:0) transporter via facilitated diffusion (periplasm), no gene assigned.
- 2-Acyl-sn-glycero-3-phosphoethanolamine (n-C16:1) [periplasm] => 2-Acyl-sn-glycero-3-phosphoethanolamine (n-C16:1) [cytosol]. 2-Acyl-sn-glycero-3-phosphoethanolamine (n-C16:1) transporter via facilitated diffusion (periplasm), no gene assigned.
- 2-Acyl-sn-glycero-3-phosphoethanolamine (n-C18:0) [periplasm] => 2-Acyl-sn-glycero-3-phosphoethanolamine (n-C18:0) [cytosol]. 2-Acyl-sn-glycero-3-phosphoethanolamine (n-C18:0) transporter via facilitated diffusion (periplasm), no gene assigned.
- 2-Acyl-sn-glycero-3-phosphoethanolamine (n-C18:1) [periplasm] => 2-Acyl-sn-glycero-3-phosphoethanolamine (n-C18:1) [cytosol]. 2-Acyl-sn-glycero-3-phosphoethanolamine (n-C18:1) transporter via facilitated diffusion (periplasm), no gene assigned.
- H+ [periplasm] + 2-Dehydro-D-gluconate [periplasm] => H+ [cytosol] + 2-Dehydro-D-gluconate [cytosol]. 2DHGLCNkt tpp, no gene assigned.
- Phosphate [cytosol] + D-Glycerate 2-phosphate [periplasm] => D-Glycerate 2-phosphate [cytosol] + Phosphate [periplasm]. D Glycerate 2 phosphate phosphate antiporter periplasm, no gene assigned.
- H+ [periplasm] + 3-Methylbutanoic acid [periplasm] => H+ [cytosol] + 3-Methylbutanoic acid [cytosol]. H+/Isovalerate symport (periplasm), no gene assigned.
- Phosphate [cytosol] + 3-Phospho-D-glycerate [periplasm] => 3-Phospho-D-glycerate [cytosol] + Phosphate [periplasm]. 3 Phospho D glycerate phosphate antiporter periplasm, no gene assigned.
- H+ [periplasm] + 4-Hydroxyphenylacetate [periplasm] => H+ [cytosol] + 4-Hydroxyphenylacetate [cytosol]. 4 hydroxyphenylacetate transport in via proton symport periplasm, encoded by WP_085122065.1 or WP_085126477.1.
- H+ [periplasm] + 4-Hydroxy-L-threonine [periplasm] <=> 4-Hydroxy-L-threonine [cytosol] + H+ [cytosol]. 4-hydroxy-L-threonine transport, no gene assigned.
- Cis-Aconitate [periplasm] => Cis-Aconitate [cytosol]. Cisaconitate transport periplasm, no gene assigned.
- Adenine [periplasm] + H+ [periplasm] <=> Adenine [cytosol] + H+ [cytosol]. Adenine transport via proton symport (reversible) (periplasm), encoded by WP_085123025.1.
- ATP [cytosol] + H2O [cytosol] + D-Alanyl-D-alanine [periplasm] => ADP [cytosol] + D-Alanyl-D-alanine [cytosol] + H+ [cytosol] + Phosphate [cytosol]. D-alanyl-D-alanine (DalaDala) transport via ABC system (periplasm), encoded by (WP_085122679.1 and WP_085124037.1 and WP_085124039.1 and WP_085124928.1 and WP_085124929.1) or (WP_085122679.1 and WP_085124039.1 and WP_085124928.1 and WP_085124929.1 and WP_085124930.1) or (WP_085122805.1 and WP_085122806.1 and WP_085122807.1 and WP_085122808.1 and WP_085122809.1).
- ATP [cytosol] + H2O [cytosol] + L-Arginine [periplasm] => ADP [cytosol] + L-Arginine [cytosol] + H+ [cytosol] + Phosphate [cytosol]. L-arginine transport via ABC system (periplasm) (EC 3.6.3.21), encoded by (WP_085122871.1 and WP_085122896.1) or (WP_085121677.1 and WP_085121678.1 and WP_085121679.1 and WP_085121717.1) or (WP_085122052.1 and WP_085122053.1 and WP_085122054.1 and WP_085122399.1).
- Arsenite [cytosol] + Sodium [periplasm] => Sodium [cytosol] + Arsenite [periplasm]. Arsenite transporter via sodium antiport (periplasm), encoded by WP_085124607.1.
- ATP [cytosol] + H2O [cytosol] + L-Aspartate [periplasm] => ADP [cytosol] + L-Aspartate [cytosol] + H+ [cytosol] + Phosphate [cytosol]. L-aspartate transport via ABC system (periplasm) (EC 3.6.3.21), encoded by WP_085121677.1 and WP_085121678.1 and WP_085121679.1 and WP_085121717.1.
- H+ [periplasm] + Butanol [periplasm] <=> H+ [cytosol] + Butanol [cytosol]. Butanol transport via proton symport (periplasm), no gene assigned.
- Butyrate (n-C4:0) [periplasm] + H+ [periplasm] <=> Butyrate (n-C4:0) [cytosol] + H+ [cytosol]. Butyrate transport via proton symport, reversible (periplasm), no gene assigned.
- ATP [cytosol] + H2O [cytosol] + Calcium [periplasm] => ADP [cytosol] + Calcium [cytosol] + H+ [cytosol] + Phosphate [cytosol]. Calcium transport via ABC system (periplasm) (EC 3.6.3.8), encoded by WP_085126614.1.
- ATP [cytosol] + H2O [cytosol] + Cys-Gly [periplasm] => ADP [cytosol] + Cys-Gly [cytosol] + H+ [cytosol] + Phosphate [cytosol]. L-Cysteinylglycine (Cys-Gly) transport via ABC system (periplasm), encoded by WP_085122805.1 and WP_085122806.1 and WP_085122807.1 and WP_085122808.1 and WP_085122809.1.
- CO2 [periplasm] <=> CO2 [cytosol]. CO2 transporter via diffusion (periplasm), spontaneous (no gene).
- ATP [cytosol] + H2O [cytosol] + L-Carnitine [periplasm] => ADP [cytosol] + L-Carnitine [cytosol] + H+ [cytosol] + Phosphate [cytosol]. L-carnitine transport via ABC system (periplasm), encoded by WP_085122654.1 and WP_085122655.1 and WP_085122656.1.
- L-Carnitine [periplasm] + H+ [periplasm] <=> L-Carnitine [cytosol] + H+ [cytosol]. L-carnitine outward transport (H+ antiport), encoded by WP_085124046.1.
- ATP [cytosol] + H2O [cytosol] + D-Carnitine [periplasm] => ADP [cytosol] + D-Carnitine [cytosol] + H+ [cytosol] + Phosphate [cytosol]. D-carnitine transport via ABC system (periplasm), encoded by WP_085122654.1 and WP_085122655.1 and WP_085122656.1.
- D-Carnitine [periplasm] + H+ [periplasm] <=> D-Carnitine [cytosol] + H+ [cytosol]. D-carnitine outward transport (H+ antiport), encoded by WP_085124046.1.
- ATP [cytosol] + H2O [cytosol] + Chromate [periplasm] => ADP [cytosol] + H+ [cytosol] + Phosphate [cytosol] + Chromate [cytosol]. Chromate transport via ABC system (periplasm), encoded by WP_085127231.1 and WP_085127233.1 and WP_085127236.1 and WP_085127269.1.
- ATP [cytosol] + H2O [cytosol] + Crotonobetaine [periplasm] => ADP [cytosol] + Crotonobetaine [cytosol] + H+ [cytosol] + Phosphate [cytosol]. Crotonobetaine transport via ABC system (periplasm), encoded by WP_085122654.1 and WP_085122655.1 and WP_085122656.1.
- Crotonobetaine [periplasm] + H+ [periplasm] <=> Crotonobetaine [cytosol] + H+ [cytosol]. Cronobetaine outward transport (H+ antiport), encoded by WP_085124046.1.
- D-Alanine [periplasm] + H+ [periplasm] => D-Alanine [cytosol] + H+ [cytosol]. D-alanine transport in via proton symport (periplasm), no gene assigned.
- H+ [periplasm] + D Arabinose [cytosol] => H+ [cytosol] + D Arabinose [periplasm]. D-arabinose transport via proton antiport (periplasm), encoded by WP_085125542.1.
- H+ [periplasm] + 1-deoxy-D-xylulose [periplasm] => 1-deoxy-D-xylulose [cytosol] + H+ [cytosol]. 1-deoxy-d-xyluose transport, no gene assigned.
- Ethanol [periplasm] <=> Ethanol [cytosol]. Ethanol reversible transport via diffusion (periplasm), spontaneous (no gene).
- ATP [cytosol] + Enterochelin [cytosol] + H2O [cytosol] => ADP [cytosol] + H+ [cytosol] + Phosphate [cytosol] + Enterochelin [periplasm]. Enterochelin transport2 via ABC system periplasm, encoded by WP_085126616.1.
- Enterochelin [cytosol] + H+ [periplasm] => H+ [cytosol] + Enterochelin [periplasm]. Enterochelin transport (secretion), encoded by WP_085121599.1.
- Formamide [cytosol] <=> Formamide [periplasm]. Formamide transport, no gene assigned.
- ATP [cytosol] + H2O [cytosol] + Sn-Glycero-3-phosphocholine [periplasm] => ADP [cytosol] + Sn-Glycero-3-phosphocholine [cytosol] + H+ [cytosol] + Phosphate [cytosol]. Sn-glycerol-3-phosphocholine transport via ABC system (periplasm), encoded by (WP_085120990.1 and WP_085120991.1 and WP_085120992.1 and WP_085120993.1) or (WP_085120991.1 and WP_085120992.1 and WP_085120993.1 and WP_085127186.1).
- ATP [cytosol] + H2O [cytosol] + Sn-Glycero-3-phosphoethanolamine [periplasm] => ADP [cytosol] + Sn-Glycero-3-phosphoethanolamine [cytosol] + H+ [cytosol] + Phosphate [cytosol]. Sn-glycerol-3-phosphoethanolamine transport via ABC system (periplasm), encoded by (WP_085120990.1 and WP_085120991.1 and WP_085120992.1 and WP_085120993.1) or (WP_085120991.1 and WP_085120992.1 and WP_085120993.1 and WP_085127186.1).
- ATP [cytosol] + H2O [cytosol] + Glycerophosphoglycerol [periplasm] => ADP [cytosol] + Glycerophosphoglycerol [cytosol] + H+ [cytosol] + Phosphate [cytosol]. Sn-glycerol-3-phosphoglycerol transport via ABC system (periplasm), encoded by (WP_085120990.1 and WP_085120991.1 and WP_085120992.1 and WP_085120993.1) or (WP_085120991.1 and WP_085120992.1 and WP_085120993.1 and WP_085127186.1).
- ATP [cytosol] + H2O [cytosol] + Sn-Glycero-3-phospho-1-inositol [periplasm] => ADP [cytosol] + Sn-Glycero-3-phospho-1-inositol [cytosol] + H+ [cytosol] + Phosphate [cytosol]. Sn-glycerol-3-phosphoethanolamine transport via ABC system (periplasm), encoded by (WP_085120990.1 and WP_085120991.1 and WP_085120992.1 and WP_085120993.1) or (WP_085120991.1 and WP_085120992.1 and WP_085120993.1 and WP_085127186.1).
- ATP [cytosol] + H2O [cytosol] + Glycerophosphoserine [periplasm] => ADP [cytosol] + Glycerophosphoserine [cytosol] + H+ [cytosol] + Phosphate [cytosol]. Sn-glycerol-3-phosphoserine transport via ABC system (periplasm), encoded by (WP_085120990.1 and WP_085120991.1 and WP_085120992.1 and WP_085120993.1) or (WP_085120991.1 and WP_085120992.1 and WP_085120993.1 and WP_085127186.1).
- ATP [cytosol] + H2O [cytosol] + D-Galactose [periplasm] => ADP [cytosol] + D-Galactose [cytosol] + H+ [cytosol] + Phosphate [cytosol]. D-galactose transport via ABC system (periplasm) (EC 3.6.3.17), encoded by (WP_085123268.1 and WP_085124748.1 and WP_085124749.1 and WP_085124751.1) or (WP_085124748.1 and WP_085124749.1 and WP_085124750.1 and WP_085124751.1).
- D-Galacturonate [periplasm] + H+ [periplasm] <=> D-Galacturonate [cytosol] + H+ [cytosol]. D-galacturonate transport via proton symport, reversible (periplasm), encoded by WP_085125724.1.
- D-Gluconate [periplasm] + H+ [periplasm] <=> D-Gluconate [cytosol] + H+ [cytosol]. D-gluconate transport via proton symport, reversible (periplasm), no gene assigned.
- D-Glucuronate [periplasm] + H+ [periplasm] <=> D-Glucuronate [cytosol] + H+ [cytosol]. D-glucuronate transport via proton symport, reversible (periplasm), encoded by WP_085125724.1.
- ATP [cytosol] + H2O [cytosol] + L-Glutamate [periplasm] => ADP [cytosol] + L-Glutamate [cytosol] + H+ [cytosol] + Phosphate [cytosol]. L-glutamate transport via ABC system (periplasm) (EC 3.6.3.21), encoded by WP_085121677.1 and WP_085121678.1 and WP_085121679.1 and WP_085121717.1.
- ATP [cytosol] + H2O [cytosol] + Glycine betaine [periplasm] => ADP [cytosol] + Glycine betaine [cytosol] + H+ [cytosol] + Phosphate [cytosol]. Glycine betaine transport via ABC system (periplasm), encoded by WP_085124564.1 and WP_085124565.1 and WP_085124566.1.
- Glycine betaine [periplasm] + H+ [periplasm] => Glycine betaine [cytosol] + H+ [cytosol]. Glycine betaine transport via proton symport (periplasm), encoded by WP_085124046.1.
- ATP [cytosol] + H2O [cytosol] + Glycerol 2-phosphate [periplasm] => ADP [cytosol] + Glycerol 2-phosphate [cytosol] + H+ [cytosol] + Phosphate [cytosol]. Sn-Glycerol 2-phosphate transport via ABC system (periplasm), encoded by (WP_085120990.1 and WP_085120991.1 and WP_085120992.1 and WP_085120993.1) or (WP_085120991.1 and WP_085120992.1 and WP_085120993.1 and WP_085127186.1).
- ATP [cytosol] + H2O [cytosol] + Glycerol 3-phosphate [periplasm] => ADP [cytosol] + Glycerol 3-phosphate [cytosol] + H+ [cytosol] + Phosphate [cytosol]. Sn-Glycerol 3-phosphate transport via ABC system (periplasm) (EC 3.6.3.20), encoded by (WP_085120990.1 and WP_085120991.1 and WP_085120992.1 and WP_085120993.1) or (WP_085120991.1 and WP_085120992.1 and WP_085120993.1 and WP_085127186.1).
- Glycerol [cytosol] <=> Glycerol [periplasm]. Glycerol transport via channel (periplasm), spontaneous (no gene).
- ATP [cytosol] + H2O [cytosol] + Reduced glutathione [periplasm] => ADP [cytosol] + Reduced glutathione [cytosol] + H+ [cytosol] + Phosphate [cytosol]. Reduced glutathione via ABC system (periplasm), encoded by (WP_085121926.1 and WP_085122682.1 and WP_085123633.1 and WP_085124930.1) or (WP_085122682.1 and WP_085123633.1 and WP_085124616.1 and WP_085126003.1) or (WP_085122682.1 and WP_085123633.1 and WP_085124930.1 and WP_085126003.1).
- Guanine [periplasm] <=> Guanine [cytosol]. Guanine transport via diffusion (periplasm), no gene assigned.
- H+ [periplasm] + L-gulonate [periplasm] <=> H+ [cytosol] + L-gulonate [cytosol]. L-gulonate transport, no gene assigned.
- H2O [periplasm] <=> H2O [cytosol]. H2O transport via diffusion (periplasm), spontaneous (no gene).
- H+ [periplasm] + Hexanoate (n-C6:0) [periplasm] <=> H+ [cytosol] + Hexanoate (n-C6:0) [cytosol]. Hexanoate transport via proton symport, reversible (periplasm), no gene assigned.
- ATP [cytosol] + H2O [cytosol] + L-Histidine [periplasm] => ADP [cytosol] + H+ [cytosol] + L-Histidine [cytosol] + Phosphate [cytosol]. L-histidine transport via ABC system (periplasm) (EC 3.6.3.21), encoded by (WP_085122871.1 and WP_085122896.1) or (WP_085121677.1 and WP_085121678.1 and WP_085121679.1 and WP_085121717.1).
- Hypoxanthine [periplasm] <=> Hypoxanthine [cytosol]. Hypoxanthine transport (periplasm), no gene assigned.
- H+ [periplasm] + Isocitrate [periplasm] <=> H+ [cytosol] + Isocitrate [cytosol]. ICITt kt, no gene assigned.
- ATP [cytosol] + H2O [cytosol] + L-Isoleucine [periplasm] => ADP [cytosol] + H+ [cytosol] + L-Isoleucine [cytosol] + Phosphate [cytosol]. L-isoleucine transport via ABC system (periplasm), encoded by (WP_085121677.1 and WP_085121678.1 and WP_085121679.1 and WP_085121717.1) or (WP_085120715.1 and WP_085121643.1 and WP_085123645.1 and WP_085124231.1 and WP_085125348.1) or (WP_085122797.1 and WP_085122799.1 and WP_085122800.1 and WP_085122801.1 and WP_085123645.1) or (WP_085122799.1 and WP_085122800.1 and WP_085122801.1 and WP_085122886.1 and WP_085123378.1) or (WP_085122799.1 and WP_085122800.1 and WP_085122801.1 and WP_085122886.1 and WP_085124242.1) or (WP_085122799.1 and WP_085122800.1 and WP_085122801.1 and WP_085124402.1 and WP_085125928.1) or (WP_085122799.1 and WP_085122800.1 and WP_085122801.1 and WP_085124712.1 and WP_085125928.1) or (WP_085122799.1 and WP_085122800.1 and WP_085123062.1 and WP_085124402.1 and WP_085125928.1).
- ATP [cytosol] + H2O [cytosol] + KDO(2)-lipid IV(A) [cytosol] => ADP [cytosol] + H+ [cytosol] + Phosphate [cytosol] + KDO(2)-lipid IV(A) [periplasm]. KDO(2)-lipid IV A transport via ABC system (periplasm), encoded by WP_085123808.1 or WP_085125064.1.
- ATP [cytosol] + H2O [cytosol] + L-Leucine [periplasm] => ADP [cytosol] + H+ [cytosol] + L-Leucine [cytosol] + Phosphate [cytosol]. L-leucine transport via ABC system (periplasm), encoded by (WP_085121677.1 and WP_085121678.1 and WP_085121679.1 and WP_085121717.1) or (WP_085122799.1 and WP_085122800.1 and WP_085122801.1 and WP_085122886.1) or (WP_085120715.1 and WP_085121643.1 and WP_085123645.1 and WP_085124231.1 and WP_085125348.1) or (WP_085122580.1 and WP_085122799.1 and WP_085122800.1 and WP_085122801.1 and WP_085124402.1) or (WP_085122580.1 and WP_085122799.1 and WP_085122800.1 and WP_085123062.1 and WP_085124402.1) or (WP_085122797.1 and WP_085122799.1 and WP_085122800.1 and WP_085122801.1 and WP_085123645.1) or (WP_085122799.1 and WP_085122800.1 and WP_085122801.1 and WP_085122886.1 and WP_085123378.1) or (WP_085122799.1 and WP_085122800.1 and WP_085122801.1 and WP_085122886.1 and WP_085124242.1) or (WP_085122799.1 and WP_085122800.1 and WP_085122801.1 and WP_085123378.1 and WP_085124712.1) or (WP_085122799.1 and WP_085122800.1 and WP_085122801.1 and WP_085124402.1 and WP_085125928.1) or (WP_085122799.1 and WP_085122800.1 and WP_085122801.1 and WP_085124712.1 and WP_085125928.1) or (WP_085122799.1 and WP_085122800.1 and WP_085123062.1 and WP_085124402.1 and WP_085125928.1).
- Methanol [periplasm] <=> Methanol [cytosol]. Methanol reversible transport via diffusion (periplasm), spontaneous (no gene).
- ATP [cytosol] + H2O [cytosol] + L-Methionine [periplasm] => ADP [cytosol] + H+ [cytosol] + L-Methionine [cytosol] + Phosphate [cytosol]. L-methionine transport via ABC system (periplasm), encoded by WP_085121677.1 and WP_085121678.1 and WP_085121679.1 and WP_085121717.1.
- H+ [periplasm] + Mn2+ [periplasm] => H+ [cytosol] + Mn2+ [cytosol]. Manganese (Mn+2) transport in via proton symport (periplasm), encoded by WP_085121093.1.
- ATP [cytosol] + H2O [cytosol] + Methanesulfonate [periplasm] => ADP [cytosol] + H+ [cytosol] + Methanesulfonate [cytosol] + Phosphate [cytosol]. Methanesulfonate transport via ABC system (periplasm), encoded by (WP_085120663.1 and WP_085123285.1 and WP_085124301.1) or (WP_085122855.1 and WP_085124301.1 and WP_085125543.1) or (WP_085122855.1 and WP_085124301.1 and WP_085126063.1).
- ATP [cytosol] + H2O [cytosol] + Nitrate [periplasm] => ADP [cytosol] + H+ [cytosol] + Nitrate [cytosol] + Phosphate [cytosol]. Nitrate transport via ABC system (periplasm) (EC 3.6.3.26), encoded by WP_085123588.1 and WP_085123609.1.
- H+ [periplasm] + Nitrate [periplasm] => H+ [cytosol] + Nitrate [cytosol]. Nitrate transport in via proton symport (periplasm), encoded by WP_085121477.1.
- 2 H+ [periplasm] + Oxaloacetate [periplasm] => 2 H+ [cytosol] + Oxaloacetate [cytosol]. Oxaloacetate transport via proton symport 2 H  periplasm, encoded by WP_085121080.1.
- ATP [cytosol] + H2O [cytosol] + Ornithine [periplasm] => ADP [cytosol] + H+ [cytosol] + Ornithine [cytosol] + Phosphate [cytosol]. Ornithine transport via ABC system (periplasm) (EC 3.6.3.21), encoded by WP_085122052.1 and WP_085122053.1 and WP_085122054.1 and WP_085122399.1.
- Formate [cytosol] + Oxalate [periplasm] <=> Oxalate [cytosol] + Formate [periplasm]. Oxalate:Formate antiporter (periplasm), no gene assigned.
- ATP [cytosol] + H2O [cytosol] + 1,2-didodecanoyl-sn-glycerol 3-phosphate [cytosol] => ADP [cytosol] + H+ [cytosol] + Phosphate [cytosol] + 1,2-didodecanoyl-sn-glycerol 3-phosphate [periplasm]. Phosphatidate transport via ABC system (n-C12:0, periplasm), encoded by WP_085123808.1 or WP_085125064.1.
- ATP [cytosol] + H2O [cytosol] + 1,2-ditetradecanoyl-sn-glycerol 3-phosphate [cytosol] => ADP [cytosol] + H+ [cytosol] + Phosphate [cytosol] + 1,2-ditetradecanoyl-sn-glycerol 3-phosphate [periplasm]. Phosphatidate transport via ABC system (n-C14:0, periplasm), encoded by WP_085123808.1 or WP_085125064.1.
- ATP [cytosol] + H2O [cytosol] + 1,2-ditetradec-7-enoyl-sn-glycerol 3-phosphate [cytosol] => ADP [cytosol] + H+ [cytosol] + Phosphate [cytosol] + 1,2-ditetradec-7-enoyl-sn-glycerol 3-phosphate [periplasm]. Phosphatidate transport via ABC system (n-C14:1, periplasm), encoded by WP_085123808.1 or WP_085125064.1.
- ATP [cytosol] + H2O [cytosol] + 1,2-dihexadecanoyl-sn-glycerol 3-phosphate [cytosol] => ADP [cytosol] + H+ [cytosol] + Phosphate [cytosol] + 1,2-dihexadecanoyl-sn-glycerol 3-phosphate [periplasm]. Phosphatidate transport via ABC system (n-C16:0, periplasm), encoded by WP_085123808.1 or WP_085125064.1.
- ATP [cytosol] + H2O [cytosol] + 1,2-dihexadec-9-enoyl-sn-glycerol 3-phosphate [cytosol] => ADP [cytosol] + H+ [cytosol] + Phosphate [cytosol] + 1,2-dihexadec-9-enoyl-sn-glycerol 3-phosphate [periplasm]. Phosphatidate transport via ABC system (n-C16:1, periplasm), encoded by WP_085123808.1 or WP_085125064.1.
- ATP [cytosol] + H2O [cytosol] + 1,2-dioctadecanoyl-sn-glycerol 3-phosphate [cytosol] => ADP [cytosol] + H+ [cytosol] + Phosphate [cytosol] + 1,2-dioctadecanoyl-sn-glycerol 3-phosphate [periplasm]. Phosphatidate transport via ABC system (n-C18:0, periplasm), encoded by WP_085123808.1 or WP_085125064.1.
- ATP [cytosol] + H2O [cytosol] + 1,2-dioctadec-11-enoyl-sn-glycerol 3-phosphate [cytosol] => ADP [cytosol] + H+ [cytosol] + Phosphate [cytosol] + 1,2-dioctadec-11-enoyl-sn-glycerol 3-phosphate [periplasm]. Phosphatidate transport via ABC system (n-C18:1, periplasm), encoded by WP_085123808.1 or WP_085125064.1.
- Sodium [periplasm] + Phenylacetic acid [periplasm] <=> Sodium [cytosol] + Phenylacetic acid [cytosol]. Phenylacetic acid transport via sodium symport MSF, no gene assigned.
- ATP [cytosol] + H2O [cytosol] + Phosphatidylethanolamine (didodecanoyl, n-C12:0) [cytosol] => ADP [cytosol] + H+ [cytosol] + Phosphate [cytosol] + Phosphatidylethanolamine (didodecanoyl, n-C12:0) [periplasm]. Phosphatidylethanolamine transport via ABC system (n-C12:0, periplasm), encoded by WP_085123808.1 or WP_085125064.1.
- ATP [cytosol] + H2O [cytosol] + Phosphatidylethanolamine (ditetradecanoyl, n-C14:0) [cytosol] => ADP [cytosol] + H+ [cytosol] + Phosphate [cytosol] + Phosphatidylethanolamine (ditetradecanoyl, n-C14:0) [periplasm]. Phosphatidylethanolamine transport via ABC system (n-C14:0, periplasm), encoded by WP_085123808.1 or WP_085125064.1.
- ATP [cytosol] + H2O [cytosol] + Phosphatidylethanolamine (ditetradec-7-enoyl, n-C14:1) [cytosol] => ADP [cytosol] + H+ [cytosol] + Phosphate [cytosol] + Phosphatidylethanolamine (ditetradec-7-enoyl, n-C14:1) [periplasm]. Phosphatidylethanolamine transport via ABC system (n-C14:1, periplasm), encoded by WP_085123808.1 or WP_085125064.1.
- ATP [cytosol] + H2O [cytosol] + Phosphatidylethanolamine (dihexadecanoyl, n-C16:0) [cytosol] => ADP [cytosol] + H+ [cytosol] + Phosphate [cytosol] + Phosphatidylethanolamine (dihexadecanoyl, n-C16:0) [periplasm]. Phosphatidylethanolamine transport via ABC system (n-C16:0, periplasm), encoded by WP_085123808.1 or WP_085125064.1.
- ATP [cytosol] + H2O [cytosol] + Phosphatidylethanolamine (dihexadec-9enoyl, n-C16:1) [cytosol] => ADP [cytosol] + H+ [cytosol] + Phosphate [cytosol] + Phosphatidylethanolamine (dihexadec-9enoyl, n-C16:1) [periplasm]. Phosphatidylethanolamine transport via ABC system (n-C16:1, periplasm), encoded by WP_085123808.1 or WP_085125064.1.
- ATP [cytosol] + H2O [cytosol] + Phosphatidylethanolamine (dioctadecanoyl, n-C18:0) [cytosol] => ADP [cytosol] + H+ [cytosol] + Phosphate [cytosol] + Phosphatidylethanolamine (dioctadecanoyl, n-C18:0) [periplasm]. Phosphatidylethanolamine transport via ABC system (n-C18:0, periplasm), encoded by WP_085123808.1 or WP_085125064.1.
- ATP [cytosol] + H2O [cytosol] + Phosphatidylethanolamine (dioctadec-11-enoyl, n-C18:1) [cytosol] => ADP [cytosol] + H+ [cytosol] + Phosphate [cytosol] + Phosphatidylethanolamine (dioctadec-11-enoyl, n-C18:1) [periplasm]. Phosphatidylethanolamine transport via ABC system (n-C18:1, periplasm), encoded by WP_085123808.1 or WP_085125064.1.
- ATP [cytosol] + H2O [cytosol] + Phosphatidylglycerol (didodecanoyl, n-C12:0) [cytosol] => ADP [cytosol] + H+ [cytosol] + Phosphate [cytosol] + Phosphatidylglycerol (didodecanoyl, n-C12:0) [periplasm]. Phosphatidylglycerol transport via ABC system (n-C12:0, periplasm), encoded by WP_085123808.1 or WP_085125064.1.
- ATP [cytosol] + H2O [cytosol] + Phosphatidylglycerol (ditetradecanoyl, n-C14:0) [cytosol] => ADP [cytosol] + H+ [cytosol] + Phosphate [cytosol] + Phosphatidylglycerol (ditetradecanoyl, n-C14:0) [periplasm]. Phosphatidylglycerol transport via ABC system (n-C14:0, periplasm), encoded by WP_085123808.1 or WP_085125064.1.
- ATP [cytosol] + H2O [cytosol] + Phosphatidylglycerol (ditetradec-7-enoyl, n-C14:1) [cytosol] => ADP [cytosol] + H+ [cytosol] + Phosphate [cytosol] + Phosphatidylglycerol (ditetradec-7-enoyl, n-C14:1) [periplasm]. Phosphatidylglycerol transport via ABC system (n-C14:1, periplasm), encoded by WP_085123808.1 or WP_085125064.1.
- ATP [cytosol] + H2O [cytosol] + Phosphatidylglycerol (dihexadecanoyl, n-C16:0) [cytosol] => ADP [cytosol] + H+ [cytosol] + Phosphate [cytosol] + Phosphatidylglycerol (dihexadecanoyl, n-C16:0) [periplasm]. Phosphatidylglycerol transport via ABC system (n-C16:0, periplasm), encoded by WP_085123808.1 or WP_085125064.1.
- ATP [cytosol] + H2O [cytosol] + Phosphatidylglycerol (dihexadec-9-enoyl, n-C16:1) [cytosol] => ADP [cytosol] + H+ [cytosol] + Phosphate [cytosol] + Phosphatidylglycerol (dihexadec-9-enoyl, n-C16:1) [periplasm]. Phosphatidylglycerol transport via ABC system (n-C16:1, periplasm), encoded by WP_085123808.1 or WP_085125064.1.
- ATP [cytosol] + H2O [cytosol] + Phosphatidylglycerol (dioctadecanoyl, n-C18:0) [cytosol] => ADP [cytosol] + H+ [cytosol] + Phosphate [cytosol] + Phosphatidylglycerol (dioctadecanoyl, n-C18:0) [periplasm]. Phosphatidylglycerol transport via ABC system (n-C18:0, periplasm), encoded by WP_085123808.1 or WP_085125064.1.
- ATP [cytosol] + H2O [cytosol] + Phosphatidylglycerol (dioctadec-11-enoyl, n-C18:1) [cytosol] => ADP [cytosol] + H+ [cytosol] + Phosphate [cytosol] + Phosphatidylglycerol (dioctadec-11-enoyl, n-C18:1) [periplasm]. Phosphatidylglycerol transport via ABC system (n-C18:1, periplasm), encoded by WP_085123808.1 or WP_085125064.1.
- ATP [cytosol] + H2O [cytosol] + Phosphatidylglycerophosphate (didodecanoyl, n-C12:0) [cytosol] => ADP [cytosol] + H+ [cytosol] + Phosphate [cytosol] + Phosphatidylglycerophosphate (didodecanoyl, n-C12:0) [periplasm]. Phosphatidylglycerophosphate transport via ABC system (n-C12:0, periplasm), encoded by WP_085123808.1 or WP_085125064.1.
- ATP [cytosol] + H2O [cytosol] + Phosphatidylglycerophosphate (ditetradecanoyl, n-C14:0) [cytosol] => ADP [cytosol] + H+ [cytosol] + Phosphate [cytosol] + Phosphatidylglycerophosphate (ditetradecanoyl, n-C14:0) [periplasm]. Phosphatidylglycerophosphate transport via ABC system (n-C14:0, periplasm), encoded by WP_085123808.1 or WP_085125064.1.
- ATP [cytosol] + H2O [cytosol] + Phosphatidylglycerophosphate (ditetradec-7-enoyl, n-C14:1) [cytosol] => ADP [cytosol] + H+ [cytosol] + Phosphate [cytosol] + Phosphatidylglycerophosphate (ditetradec-7-enoyl, n-C14:1) [periplasm]. Phosphatidylglycerophosphate transport via ABC system (n-C14:1, periplasm), encoded by WP_085123808.1 or WP_085125064.1.
- ATP [cytosol] + H2O [cytosol] + Phosphatidylglycerophosphate (dihexadecanoyl, n-C16:0) [cytosol] => ADP [cytosol] + H+ [cytosol] + Phosphate [cytosol] + Phosphatidylglycerophosphate (dihexadecanoyl, n-C16:0) [periplasm]. Phosphatidylglycerophosphate transport via ABC system (n-C16:0, periplasm), encoded by WP_085123808.1 or WP_085125064.1.
- ATP [cytosol] + H2O [cytosol] + Phosphatidylglycerophosphate (dihexadec-9-enoyl, n-C16:1) [cytosol] => ADP [cytosol] + H+ [cytosol] + Phosphate [cytosol] + Phosphatidylglycerophosphate (dihexadec-9-enoyl, n-C16:1) [periplasm]. Phosphatidylglycerophosphate transport via ABC system (n-C16:1, periplasm), encoded by WP_085123808.1 or WP_085125064.1.
- ATP [cytosol] + H2O [cytosol] + Phosphatidylglycerophosphate (dioctadecanoyl, n-C18:0) [cytosol] => ADP [cytosol] + H+ [cytosol] + Phosphate [cytosol] + Phosphatidylglycerophosphate (dioctadecanoyl, n-C18:0) [periplasm]. Phosphatidylglycerophosphate transport via ABC system (n-C18:0, periplasm), encoded by WP_085123808.1 or WP_085125064.1.
- ATP [cytosol] + H2O [cytosol] + Phosphatidylglycerophosphate (dioctadec-11-enoyl, n-C18:1) [cytosol] => ADP [cytosol] + H+ [cytosol] + Phosphate [cytosol] + Phosphatidylglycerophosphate (dioctadec-11-enoyl, n-C18:1) [periplasm]. Phosphatidylglycerophosphate transport via ABC system (n-C18:1, periplasm), encoded by WP_085123808.1 or WP_085125064.1.
- 3 Sodium [periplasm] + Phosphate [periplasm] => 3 Sodium [cytosol] + Phosphate [cytosol]. Phosphate transport in via three Na+ symporter (periplasm), encoded by WP_085122033.1.
- H2O [cytosol] + Diphosphate [cytosol] => 2 Phosphate [cytosol] + H+ [periplasm]. Inorganic diphosphatase (one proton translocation) (periplasm) (EC 3.6.1.1), encoded by WP_085124018.1.
- Sodium [periplasm] + Propionate (n-C3:0) [periplasm] => Sodium [cytosol] + Propionate (n-C3:0) [cytosol]. Na+/Propionate symporter (periplasm), encoded by WP_085125771.1.
- H+ [periplasm] + Phenylpropanoate [periplasm] <=> H+ [cytosol] + Phenylpropanoate [cytosol]. 3-phenylpropionate transport via proton symport, reversible (periplasm), encoded by WP_085126968.1.
- ATP [cytosol] + H2O [cytosol] + L-Proline [periplasm] => ADP [cytosol] + H+ [cytosol] + Phosphate [cytosol] + L-Proline [cytosol]. L-proline transport via ABC system (periplasm), encoded by (WP_085122654.1 and WP_085122655.1 and WP_085122656.1) or (WP_085124564.1 and WP_085124565.1 and WP_085124566.1) or (WP_085121677.1 and WP_085121678.1 and WP_085121679.1 and WP_085121717.1).
- H+ [periplasm] + L-Proline [periplasm] <=> H+ [cytosol] + L-Proline [cytosol]. L-proline reversible transport via proton symport (periplasm), encoded by WP_085124046.1.
- ATP [cytosol] + H2O [cytosol] + L-Prolinylglycine [periplasm] => ADP [cytosol] + H+ [cytosol] + Phosphate [cytosol] + L-Prolinylglycine [cytosol]. L-Prolinylglycine (Pro-Gly) transport via ABC system (periplasm), encoded by WP_085122805.1 and WP_085122806.1 and WP_085122807.1 and WP_085122808.1 and WP_085122809.1.
- Sodium [periplasm] + L-Proline [periplasm] => Sodium [cytosol] + L-Proline [cytosol]. Na+/Proline-L symporter (periplasm), encoded by WP_085125771.1.
- ATP [cytosol] + H2O [cytosol] + Putrescine [periplasm] => ADP [cytosol] + H+ [cytosol] + Phosphate [cytosol] + Putrescine [cytosol]. Putrescine transport via ABC system (periplasm) (EC 3.6.3.31), encoded by WP_085120842.1 or (WP_085120492.1 and WP_085120493.1 and WP_085120494.1 and WP_085120495.1) or (WP_085120578.1 and WP_085123690.1 and WP_085123691.1 and WP_085124440.1) or (WP_085120578.1 and WP_085123690.1 and WP_085124440.1 and WP_085125269.1) or (WP_085120579.1 and WP_085122208.1 and WP_085125268.1 and WP_085125269.1) or (WP_085120579.1 and WP_085123693.1 and WP_085125268.1 and WP_085125269.1) or (WP_085121212.1 and WP_085122461.1 and WP_085123693.1 and WP_085125268.1) or (WP_085121212.1 and WP_085123690.1 and WP_085123693.1 and WP_085125268.1) or (WP_085121212.1 and WP_085123690.1 and WP_085124440.1 and WP_085125270.1) or (WP_085122208.1 and WP_085123690.1 and WP_085125268.1 and WP_085125269.1) or (WP_085123690.1 and WP_085123693.1 and WP_085125268.1 and WP_085125269.1) or (WP_085124447.1 and WP_085124448.1 and WP_085124449.1 and WP_085124450.1).
- ATP [cytosol] + H2O [cytosol] + D-Ribose [periplasm] => ADP [cytosol] + H+ [cytosol] + Phosphate [cytosol] + D-Ribose [cytosol]. D-ribose transport via ABC system (periplasm) (EC 3.6.3.17), encoded by WP_085124759.1 or (WP_085124749.1 and WP_085124750.1 and WP_085124751.1) or (WP_085123268.1 and WP_085124748.1 and WP_085124749.1 and WP_085124751.1) or (WP_085124748.1 and WP_085124749.1 and WP_085124750.1 and WP_085124751.1).
- ATP [cytosol] + H2O [cytosol] + Salmochelin-S4 [cytosol] => ADP [cytosol] + H+ [cytosol] + Phosphate [cytosol] + Salmochelin-S4 [periplasm]. Salmochelin S4 transport via ABC system periplasm, encoded by WP_085126616.1.
- ATP [cytosol] + H2O [cytosol] + Sulfite [periplasm] => ADP [cytosol] + H+ [cytosol] + Phosphate [cytosol] + Sulfite [cytosol]. Sulfite transport via ABC system (periplasm), encoded by WP_085127231.1 and WP_085127233.1 and WP_085127236.1 and WP_085127269.1.
- D-tartrate [periplasm] <=> D-tartrate [cytosol]. D Tartrate facilitated transport periplasm, no gene assigned.
- ATP [cytosol] + H2O [cytosol] + Taurine [periplasm] => ADP [cytosol] + H+ [cytosol] + Phosphate [cytosol] + Taurine [cytosol]. Taurine transport via ABC system (periplasm) (EC 3.6.3.36), encoded by (WP_085120663.1 and WP_085123285.1 and WP_085124301.1) or (WP_085122855.1 and WP_085124301.1 and WP_085126063.1) or (WP_085122856.1 and WP_085122857.1 and WP_085124299.1).
- H+ [periplasm] + 4-Hydroxybenzoate [periplasm] <=> 4-Hydroxybenzoate [cytosol] + H+ [cytosol]. UHBZ1t LPAREN pp RPAREN, no gene assigned.
- ATP [cytosol] + H2O [cytosol] + L-Valine [periplasm] => ADP [cytosol] + H+ [cytosol] + Phosphate [cytosol] + L-Valine [cytosol]. L-valine transport via ABC system (periplasm), encoded by (WP_085121677.1 and WP_085121678.1 and WP_085121679.1 and WP_085121717.1) or (WP_085120715.1 and WP_085121643.1 and WP_085123645.1 and WP_085124231.1 and WP_085125348.1) or (WP_085122797.1 and WP_085122799.1 and WP_085122800.1 and WP_085122801.1 and WP_085123645.1) or (WP_085122799.1 and WP_085122800.1 and WP_085122801.1 and WP_085122886.1 and WP_085123378.1) or (WP_085122799.1 and WP_085122800.1 and WP_085122801.1 and WP_085122886.1 and WP_085124242.1) or (WP_085122799.1 and WP_085122800.1 and WP_085122801.1 and WP_085124402.1 and WP_085125928.1) or (WP_085122799.1 and WP_085122800.1 and WP_085122801.1 and WP_085124712.1 and WP_085125928.1) or (WP_085122799.1 and WP_085122800.1 and WP_085123062.1 and WP_085124402.1 and WP_085125928.1).
- ATP [cytosol] + H2O [cytosol] + D-Xylose [periplasm] => ADP [cytosol] + H+ [cytosol] + Phosphate [cytosol] + D-Xylose [cytosol]. D-xylose transport via ABC system (periplasm), encoded by WP_085126166.1 and WP_085126169.1 and WP_085126662.1.
- H+ [periplasm] + Arsenate [periplasm] <=> Arsenate [cytosol] + H+ [cytosol]. Arsenate reversible transport via symport (periplasm), no gene assigned.
- Arsenate [cytosol] + Sodium [periplasm] => Sodium [cytosol] + Arsenate [periplasm]. Arsenate transporter via sodium antiport (periplasm), encoded by WP_085124607.1.
- ATP [cytosol] + H2O [cytosol] + L-Cysteine [periplasm] => ADP [cytosol] + L-Cysteine [cytosol] + H+ [cytosol] + Phosphate [cytosol]. L-cysteine uptake via ABC system (periplasm) (EC 3.6.3.21), encoded by WP_085122872.1 and WP_085122873.1 and WP_085122896.1.
- L-Cysteine [cytosol] => L-Cysteine [periplasm]. L-cysteine export via facilitated transport, encoded by WP_085123491.1 or WP_085124304.1 or WP_085124980.1 or WP_085125380.1 or WP_085125650.1.
- H+ [cytosol] + Indole [cytosol] => H+ [periplasm] + Indole [periplasm]. Indole transport via proton symport, irreversible (periplasm), encoded by WP_085123826.1 or (WP_085123725.1 and WP_085123826.1) or (WP_085122376.1 and WP_085123725.1 and WP_085123826.1).
- H+ [periplasm] + Indole [periplasm] <=> H+ [cytosol] + Indole [cytosol]. Indole transport via proton symport, reversible (periplasm), no gene assigned.
- ATP [cytosol] + H2O [cytosol] + L-Lysine [periplasm] => ADP [cytosol] + H+ [cytosol] + L-Lysine [cytosol] + Phosphate [cytosol]. L-lysine transport via ABC system (periplasm) (EC 3.6.3.21), encoded by (WP_085122871.1 and WP_085122896.1) or (WP_085122052.1 and WP_085122053.1 and WP_085122054.1 and WP_085122399.1).
- L-Lysine [cytosol] + H+ [periplasm] => H+ [cytosol] + L-Lysine [periplasm]. L-lysine transport out via proton antiport (cytoplasm to periplasm), encoded by WP_085123529.1.
- ATP [cytosol] + H2O [cytosol] + Spermidine [periplasm] => ADP [cytosol] + H+ [cytosol] + Phosphate [cytosol] + Spermidine [cytosol]. Spermidine transport via ABC system (periplasm) (EC 3.6.3.31), encoded by (WP_085120492.1 and WP_085120493.1 and WP_085120494.1 and WP_085120495.1) or (WP_085120578.1 and WP_085123690.1 and WP_085123691.1 and WP_085124440.1) or (WP_085120578.1 and WP_085123690.1 and WP_085124440.1 and WP_085125269.1) or (WP_085121212.1 and WP_085123690.1 and WP_085124440.1 and WP_085125270.1) or (WP_085124447.1 and WP_085124448.1 and WP_085124449.1 and WP_085124450.1).
- Spermidine [cytosol] + H+ [periplasm] => H+ [cytosol] + Spermidine [periplasm]. Spermidine transport out via proton antiport (periplasm), no gene assigned.
- ATP [cytosol] + H2O [cytosol] + L-Threonine [periplasm] => ADP [cytosol] + H+ [cytosol] + Phosphate [cytosol] + L-Threonine [cytosol]. L-threonine transport via ABC system (periplasm), encoded by (WP_085122799.1 and WP_085122800.1 and WP_085122801.1 and WP_085122886.1 and WP_085123378.1) or (WP_085122799.1 and WP_085122800.1 and WP_085122801.1 and WP_085122886.1 and WP_085124242.1) or (WP_085122799.1 and WP_085122800.1 and WP_085122801.1 and WP_085124402.1 and WP_085125928.1) or (WP_085122799.1 and WP_085122800.1 and WP_085122801.1 and WP_085124712.1 and WP_085125928.1) or (WP_085122799.1 and WP_085122800.1 and WP_085123062.1 and WP_085124402.1 and WP_085125928.1).
- L-Threonine [cytosol] + H+ [periplasm] => H+ [cytosol] + L-Threonine [periplasm]. L-threonine efflux transport via proton antiport (periplasm), encoded by WP_085121080.1 or WP_085122178.1.

Genes: WP_085122065.1, WP_085126477.1, WP_085123025.1, WP_085122679.1, WP_085124037.1, WP_085124039.1, WP_085124928.1, WP_085124929.1, WP_085124930.1, WP_085122805.1, WP_085122806.1, WP_085122807.1, WP_085122808.1, WP_085122809.1, WP_085122871.1, WP_085122896.1, WP_085121677.1, WP_085121678.1, WP_085121679.1, WP_085121717.1, WP_085122052.1, WP_085122053.1, WP_085122054.1, WP_085122399.1, WP_085124607.1, WP_085126614.1, WP_085122654.1, WP_085122655.1, WP_085122656.1, WP_085124046.1, WP_085127231.1, WP_085127233.1, WP_085127236.1, WP_085127269.1, WP_085122872.1, WP_085122873.1, WP_085123491.1, WP_085124304.1, WP_085124980.1, WP_085125380.1, WP_085125650.1, WP_085125542.1, WP_085126616.1, WP_085121599.1, WP_085120990.1, WP_085120991.1, WP_085120992.1, WP_085120993.1, WP_085127186.1, WP_085123268.1, WP_085124748.1, WP_085124749.1, WP_085124751.1, WP_085124750.1, WP_085125724.1, WP_085124564.1, WP_085124565.1, WP_085124566.1, WP_085121926.1, WP_085122682.1, WP_085123633.1, WP_085124616.1, WP_085126003.1, WP_085120715.1, WP_085121643.1, WP_085123645.1, WP_085124231.1, WP_085125348.1, WP_085122797.1, WP_085122799.1, WP_085122800.1, WP_085122801.1, WP_085122886.1, WP_085123378.1, WP_085124242.1, WP_085124402.1, WP_085125928.1, WP_085124712.1, WP_085123062.1, WP_085123826.1, WP_085123725.1, WP_085122376.1, WP_085123808.1, WP_085125064.1, WP_085122580.1, WP_085123529.1, WP_085121093.1, WP_085120663.1, WP_085123285.1, WP_085124301.1, WP_085122855.1, WP_085125543.1, WP_085126063.1, WP_085123588.1, WP_085123609.1, WP_085121477.1, WP_085121080.1, WP_085122033.1, WP_085124018.1, WP_085125771.1, WP_085126968.1, WP_085120842.1, WP_085120492.1, WP_085120493.1, WP_085120494.1, WP_085120495.1, WP_085120578.1, WP_085123690.1, WP_085123691.1, WP_085124440.1, WP_085125269.1, WP_085120579.1, WP_085122208.1, WP_085125268.1, WP_085123693.1, WP_085121212.1, WP_085122461.1, WP_085125270.1, WP_085124447.1, WP_085124448.1, WP_085124449.1, WP_085124450.1, WP_085124759.1, WP_085122856.1, WP_085122857.1, WP_085124299.1, WP_085122178.1, WP_085126166.1, WP_085126169.1, WP_085126662.1